Organism: Physcomitrium patens
Source: MapMan bin assignment (MapMan store resource 542)

Genes assigned to this bin (1):
- q6yxk4|q6yxk4_phypa

MapMan bin: Photosynthesis > photophosphorylation > photosystem I > PS-I complex > component PsaM
Identifier: 1.1.4.2.13
Parent bin: Photosynthesis > photophosphorylation > photosystem I > PS-I complex
